Organism: Tepidimonas fonticaldi. Proteins placed by automatic annotation (unreviewed entries).

Sub-pathway: prephenate from chorismate
Step 1 of 1: chorismate mutase (EC 5.4.99.5); prephenate dehydratase (EC 4.2.1.51). Genes: A9O67_08250 (A0A1A6DSI9)
  chorismate = prephenate [RHEA:13897]
  prephenate + H(+) = 3-phenylpyruvate + CO2 + H2O [RHEA:21648]

Pathway: prephenate biosynthesis (metabolic intermediate biosynthesis) in Tepidimonas fonticaldi.
